EMBL GEMs Kaistia soli DSM 19436: Putative Transporters
Organism: Kaistia soli DSM 19436
5 reactions and 1 gene.
The model file names no subsystems; reactions are grouped by the subsystem or pathway that their identifiers have in BiGG, VMH, KEGG or MetaCyc, so a group may be only a fragment of its pathway.

1. D-galactarte transport via proton symport, reversible
   D-Galactarate [extracellular space] + H+ [extracellular space] <-> D-Galactarate [cytosol] + H+ [cytosol]

2. D-glucarate transport via proton symport, reversible
   D-Glucarate [extracellular space] + H+ [extracellular space] <-> D-Glucarate [cytosol] + H+ [cytosol]

3. 3-hydroxycinnamic acid transport via proton symport, reversible
   3-hydroxycinnamic acid [extracellular space] + H+ [extracellular space] <-> 3-hydroxycinnamic acid [cytosol] + H+ [cytosol]

4. 3-(3-hydroxyphenyl)propionate transport via proton symport, reversible
   3-(3-hydroxy-phenyl)propionate [extracellular space] + H+ [extracellular space] <-> 3-(3-hydroxy-phenyl)propionate [cytosol] + H+ [cytosol]

5. 3-phenylpropionate transport via proton symport, reversible
   H+ [extracellular space] + Phenylpropanoate [extracellular space] <-> H+ [cytosol] + Phenylpropanoate [cytosol]
   Genes: WP_073055207.1